Organism: Knoellia koreensis. Proteins placed by automatic annotation (unreviewed entries).

Member: D-alanine--D-alanine ligase (EC 6.3.2.4). Genes: ddl (HJG52_06485, A0A849HEE9)
  2 D-alanine + ATP = D-alanyl-D-alanine + ADP + phosphate + H(+) [RHEA:11224]
Member: UDP-N-acetylmuramate dehydrogenase (EC 1.3.1.98). Genes: murB (HJG52_15910, A0A849HJM1)
  UDP-N-acetyl-alpha-D-muramate + NADP(+) = UDP-N-acetyl-3-O-(1-carboxyvinyl)-alpha-D-glucosamine + NADPH + H(+) [RHEA:12248]
Member: glutamate racemase (EC 5.1.1.3). Genes: murI (HJG52_09150, A0A849H8J4)
  L-glutamate = D-glutamate [RHEA:12813]
Member: UDP-N-acetylmuramoyl-L-alanine--D-glutamate ligase (EC 6.3.2.9). Genes: murD (HJG52_04850, A0A849HFA2)
  UDP-N-acetyl-alpha-D-muramoyl-L-alanine + D-glutamate + ATP = UDP-N-acetyl-alpha-D-muramoyl-L-alanyl-D-glutamate + ADP + phosphate + H(+) [RHEA:16429]
Member: UDP-N-acetylglucosamine 1-carboxyvinyltransferase (EC 2.5.1.7). Genes: murA (HJG52_06515, A0A849HE14), murA (HJG52_06880, A0A849HF21)
  phosphoenolpyruvate + UDP-N-acetyl-alpha-D-glucosamine = UDP-N-acetyl-3-O-(1-carboxyvinyl)-alpha-D-glucosamine + phosphate [RHEA:18681]
Member: UDP-N-acetylmuramate--L-alanine ligase (EC 6.3.2.8). Genes: murC (HJG52_04835, A0A849H693)
  UDP-N-acetyl-alpha-D-muramate + L-alanine + ATP = UDP-N-acetyl-alpha-D-muramoyl-L-alanine + ADP + phosphate + H(+) [RHEA:23372]
Member: UDP-N-acetylmuramoyl-L-alanyl-D-glutamate--2,6-diaminopimelate ligase (EC 6.3.2.13). Genes: murE (HJG52_04865, A0A849H6C5)
  UDP-N-acetyl-alpha-D-muramoyl-L-alanyl-D-glutamate + meso-2,6-diaminopimelate + ATP = UDP-N-acetyl-alpha-D-muramoyl-L-alanyl-gamma-D-glutamyl-meso-2,6-diaminopimelate + ADP + phosphate + H(+) [RHEA:23676]
Member: UDP-N-acetylmuramoyl-tripeptide--D-alanyl-D-alanine ligase (EC 6.3.2.10). Genes: murF (HJG52_04860, A0A849HBM1)
  D-alanyl-D-alanine + UDP-N-acetyl-alpha-D-muramoyl-L-alanyl-gamma-D-glutamyl-meso-2,6-diaminopimelate + ATP = UDP-N-acetyl-alpha-D-muramoyl-L-alanyl-gamma-D-glutamyl-meso-2,6-diaminopimeloyl-D-alanyl-D-alanine + ADP + phosphate + H(+) [RHEA:28374]
Member: phospho-N-acetylmuramoyl-pentapeptide-transferase (EC 2.7.8.13). Genes: mraY (HJG52_04855, A0A849HFE7), mraY (HJG52_12405, A0A849HFU4)
  UDP-N-acetyl-alpha-D-muramoyl-L-alanyl-gamma-D-glutamyl-meso-2,6-diaminopimeloyl-D-alanyl-D-alanine + di-trans,octa-cis-undecaprenyl phosphate = di-trans,octa-cis-undecaprenyl diphospho-N-acetyl-alpha-D-muramoyl-L-alanyl-D-glutamyl-meso-2,6-diaminopimeloyl-D-alanyl-D-alanine + UMP [RHEA:28386]
Member: undecaprenyldiphospho-muramoylpentapeptide beta-N-acetylglucosaminyltransferase (EC 2.4.1.227). Genes: murG (HJG52_04840, A0A849HGE8)
  di-trans,octa-cis-undecaprenyl diphospho-N-acetyl-alpha-D-muramoyl-L-alanyl-D-glutamyl-meso-2,6-diaminopimeloyl-D-alanyl-D-alanine + UDP-N-acetyl-alpha-D-glucosamine = di-trans,octa-cis-undecaprenyl diphospho-[N-acetyl-alpha-D-glucosaminyl-(1->4)]-N-acetyl-alpha-D-muramoyl-L-alanyl-D-glutamyl-meso-2,6-diaminopimeloyl-D-alanyl-D-alanine + UDP + H(+) [RHEA:31227]
Member: lipid II isoglutaminyl synthase (glutamine-hydrolyzing) (EC 6.3.5.13); glutaminase (EC 3.5.1.2). Genes: gatD (HJG52_11260, A0A849HJS9)
  beta-D-GlcNAc-(1->4)-Mur2Ac(oyl-L-Ala-gamma-D-Glu-L-Lys-D-Ala-D-Ala)-di-trans,octa-cis-undecaprenyl diphosphate + L-glutamine + ATP + H2O = beta-D-GlcNAc-(1->4)-Mur2Ac(oyl-L-Ala-D-isoglutaminyl-L-Lys-D-Ala-D-Ala)-di-trans,octa-cis-undecaprenyl diphosphate + L-glutamate + ADP + phosphate + H(+) [RHEA:57928]
  L-glutamine + H2O = L-glutamate + NH4(+) [RHEA:15889]
Member: lipid II isoglutaminyl synthase (glutamine-hydrolyzing) (EC 6.3.5.13). Genes: murT (HJG52_11265, A0A849HH60)
  beta-D-GlcNAc-(1->4)-Mur2Ac(oyl-L-Ala-gamma-D-Glu-L-Lys-D-Ala-D-Ala)-di-trans,octa-cis-undecaprenyl diphosphate + L-glutamine + ATP + H2O = beta-D-GlcNAc-(1->4)-Mur2Ac(oyl-L-Ala-D-isoglutaminyl-L-Lys-D-Ala-D-Ala)-di-trans,octa-cis-undecaprenyl diphosphate + L-glutamate + ADP + phosphate + H(+) [RHEA:57928]
  beta-D-GlcNAc-(1->4)-Mur2Ac(oyl-L-Ala-gamma-D-O-P-Glu-L-Lys-D-Ala-D-Ala)-di-trans,octa-cis-undecaprenyl diphosphate + NH4(+) = beta-D-GlcNAc-(1->4)-Mur2Ac(oyl-L-Ala-D-isoglutaminyl-L-Lys-D-Ala-D-Ala)-di-trans,octa-cis-undecaprenyl diphosphate + phosphate + H(+) [RHEA:57932]
  beta-D-GlcNAc-(1->4)-Mur2Ac(oyl-L-Ala-gamma-D-Glu-L-Lys-D-Ala-D-Ala)-di-trans,octa-cis-undecaprenyl diphosphate + ATP = beta-D-GlcNAc-(1->4)-Mur2Ac(oyl-L-Ala-gamma-D-O-P-Glu-L-Lys-D-Ala-D-Ala)-di-trans,octa-cis-undecaprenyl diphosphate + ADP [RHEA:59488]
Other members. Genes: HJG52_07700 (A0A849H7Q9), HJG52_04510 (A0A849HBF7)

Pathway: peptidoglycan biosynthesis (cell wall biogenesis) in Knoellia koreensis.
